# Ribosome - Halorubrum lacusprofundi
KEGG pathway hla03010
Organism: Halorubrum lacusprofundi (Prokaryotes > Archaea > Methanobacteriota > Halorubrum)
Genes are placed on KEGG's reference pathway by orthology. The organism may not use every step.
Class: Genetic Information Processing > Translation

## Genes
Hlac_1826: ribosomal protein S2 [K02967]
Hlac_2443: ribosomal protein S3 [K02982]
Hlac_1817: ribosomal protein S4 [K02986]
Hlac_2429: ribosomal protein S5 [K02988]
Hlac_0100: ribosomal protein S7 [K02992]
Hlac_2434: ribosomal protein S8 [K02994]
Hlac_1822: ribosomal protein S9 [K02996]
Hlac_0157: ribosomal protein S10 [K02946]
Hlac_1818: ribosomal protein S11 [K02948]
Hlac_0101: ribosomal protein S23 (S12) [K02950]
Hlac_1816: ribosomal protein S13 [K02952]
Hlac_2435: ribosomal protein S14 [K02954]
Hlac_0615: Ribosomal S13S15 domain protein [K02956]
Hlac_2440: ribosomal protein S17 [K02961]
Hlac_2445: ribosomal protein S19 [K02965]
Hlac_0618: ribosomal protein S3Ae [K02984]
Hlac_2437: Ribosomal protein S4E, central domain protein [K02987]
Hlac_2128: Ribosomal protein S6e [K02991]
Hlac_1967: ribosomal protein S8e [K02995]
Hlac_2338: 30S ribosomal protein S17e [K02962]
Hlac_2312: Ribosomal protein S19e [K02966]
Hlac_2393: Ribosomal protein S24e [K02974]
Hlac_1010: Ribosomal protein S27E [K02978]
Hlac_1843: Ribosomal protein S28e [K02979]
Hlac_2535: ribosomal protein L1 [K02863]
Hlac_2446: ribosomal protein L2 [K02886]
Hlac_2449: ribosomal protein L3 [K02906]
Hlac_2436: ribosomal protein L5 [K02931]
Hlac_2433: ribosomal protein L6 [K02933]
Hlac_2534: ribosomal protein L10 [K02864]
Hlac_1983: ribosomal protein L11 [K02867]
Hlac_2533: ribosomal protein 60S [K02869]
Hlac_1821: ribosomal protein L13 [K02871]
Hlac_2439: ribosomal protein L14b/L23e [K02874]
Hlac_2427: ribosomal protein L15 [K02876]
Hlac_2430: ribosomal protein L18P/L5E [K02881]
Hlac_2444: ribosomal protein L22 [K02890]
Hlac_2447: Ribosomal protein L25/L23 [K02892]
Hlac_2438: ribosomal protein L24 [K02895]
Hlac_2442: ribosomal protein L29 [K02904]
Hlac_2428: ribosomal protein L30P [K02907]
Hlac_2448: ribosomal protein L4/L1e [K02930]
Hlac_1842: ribosomal protein L7Ae/L30e/S12e/Gadd45 [K02936]
Hlac_0057: ribosomal protein L16 [K02866]
Hlac_0413: Ribosomal protein L15e [K02877]
Hlac_1820: ribosomal protein L15 [K02883]
Hlac_2431: Ribosomal protein L19e [K02885]
Hlac_2277: Ribosomal protein L21e [K02889]
Hlac_1844: Ribosomal protein L24E [K02896]
Hlac_0827: Ribosomal protein L31e [K02910]
Hlac_2432: Ribosomal protein L32e [K02912]
Hlac_2045: Ribosomal protein L37e [K02922]
Hlac_0564: Ribosomal L37ae protein [K02921]
Hlac_0828: Ribosomal protein L39e [K02924]
Hlac_0373: Ribosomal protein L40e [K02927]
Hlac_1011: Ribosomal protein L44E [K02929]
Hlac_0823: Ribosomal LX protein [K02944]
Hlac_R0001: 16S ribosomal RNA [K01977]
Hlac_R0031: 16S ribosomal RNA [K01977]
Hlac_R0058: 16S ribosomal RNA [K01977]
Hlac_R0003: 23S ribosomal RNA [K01980]
Hlac_R0029: 23S ribosomal RNA [K01980]
Hlac_R0060: 23S ribosomal RNA [K01980]
Hlac_R0004: 5S ribosomal RNA [K01985]
Hlac_R0028: 5S ribosomal RNA [K01985]
Hlac_R0061: 5S ribosomal RNA [K01985]
